Organism: Aliirhizobium smilacinae. Proteins placed by automatic annotation (unreviewed entries).

Member: 3-hydroxyisobutyrate dehydrogenase (EC 1.1.1.31). Genes: mmsB (FHP24_22010, A0A5C4XCW9)
  3-hydroxy-2-methylpropanoate + NAD(+) = 2-methyl-3-oxopropanoate + NADH + H(+) [RHEA:17681]

Pathway: L-valine degradation (amino-acid degradation) in Aliirhizobium smilacinae.
